Glyoxylate and dicarboxylate metabolism - Halopseudomonas maritima
KEGG pathway harr00630
Organism: Halopseudomonas maritima (Prokaryotes > Bacteria > other Gammaproteobacteria > Halopseudomonas)
Derived from the reference map by orthology, which does not show that the pathway is active here.
Class: Metabolism > Carbohydrate metabolism

[Glyoxylate cycle (module M00012, partly present)]
(1) Acetyl-CoA + Oxaloacetate <=> Citrate. Citrate + CoA <=> Acetyl-CoA + H2O + Oxaloacetate (R00351, EC 2.3.3.1, 2.3.3.5). Catalysed by citrate synthase: gltA (HV822_00025), gltA (HV822_00755); 2-methylcitrate synthase: prpC (HV822_16830).
(2) Citrate <=> cis-Aconitate. Citrate <=> cis-Aconitate + H2O (R01325, EC 4.2.1.3). Catalysed by aconitate hydratase 2 / 2-methylisocitrate dehydratase: acnB (HV822_00350); aconitate hydratase A / 2-methylisocitrate dehydratase: acnA (HV822_02410).
(3) cis-Aconitate <=> Isocitrate. Isocitrate <=> cis-Aconitate + H2O (R01900, EC 4.2.1.3). Catalysed by aconitate hydratase 2 / 2-methylisocitrate dehydratase: acnB; aconitate hydratase A / 2-methylisocitrate dehydratase: acnA.
(4) Isocitrate => Glyoxylate. Isocitrate <=> Succinate + Glyoxylate (R00479, EC 4.1.3.1). Catalysed by isocitrate/methylisocitrate lyase: HV822_17370.
(5) Acetyl-CoA + Glyoxylate <=> (S)-Malate. (S)-Malate + CoA <=> Acetyl-CoA + H2O + Glyoxylate (R00472, EC 2.3.3.9). Catalysed by malate synthase: HV822_05925.
(6) (S)-Malate <=> Oxaloacetate. Reaction R00342. No gene is listed for this step.

[Further reactions]
- Acetyl-CoA => Acetoacetyl-CoA. 2 Acetyl-CoA <=> CoA + Acetoacetyl-CoA (R00238, EC 2.3.1.9). Catalysed by acetyl-CoA C-acetyltransferase: HV822_05260, HV822_11745.
- (R)-3-Hydroxybutanoyl-CoA => Crotonoyl-CoA. (R)-3-Hydroxybutanoyl-CoA <=> Crotonoyl-CoA + H2O (R03027, EC 4.2.1.55). Catalysed by 3-hydroxybutyryl-CoA dehydratase: HV822_01575.
- 2-Phosphoglycolate => Glycolate. 2-Phosphoglycolate + H2O <=> Glycolate + Orthophosphate (R01334, EC 3.1.3.18). Catalysed by phosphoglycolate phosphatase: HV822_11180, HV822_16160.
- Glycine => L-Serine. 5,10-Methylenetetrahydrofolate + Glycine + H2O <=> Tetrahydrofolate + L-Serine (R00945, EC 2.1.2.1). Catalysed by glycine hydroxymethyltransferase: HV822_04420.
- Hydroxypyruvate => D-Glycerate. D-Glycerate + NAD+ <=> Hydroxypyruvate + NADH + H+ (R01388, EC 1.1.1.29). Catalysed by glycerate dehydrogenase: HV822_12290.
- Glycine => Ammonia. Glycine + Tetrahydrofolate + NAD+ <=> 5,10-Methylenetetrahydrofolate + Ammonia + CO2 + NADH + H+ (R01221, EC 1.4.1.27). Catalysed by glycine cleavage system P protein (glycine dehydrogenase): gcvP (HV822_05780); dihydrolipoyl dehydrogenase: lpdA (HV822_00720); glycine cleavage system T protein (aminomethyltransferase): gcvT (HV822_05790); glycine cleavage system H protein: gcvH (HV822_05785).
- Glycolate <=> Glyoxylate. Glycolate + NAD+ <=> Glyoxylate + NADH + H+ (R00717, EC 1.1.1.29). Catalysed by glycerate dehydrogenase: HV822_12290.
- L-Glutamate => L-Glutamine. ATP + L-Glutamate + Ammonia <=> ADP + Orthophosphate + L-Glutamine (R00253, EC 6.3.1.2). Catalysed by glutamine synthetase: HV822_06550, glnA (HV822_09815), HV822_10315, HV822_10325.
- Hydroxypyruvate <=> 2-Hydroxy-3-oxopropanoate (R01394, EC 5.3.1.22). Catalysed by hydroxypyruvate isomerase: HV822_14560.
- D-Glycerate => 2-Phospho-D-glycerate. D-Glycerate + ATP <=> 2-Phospho-D-glycerate + ADP (R08572, EC 2.7.1.165). Catalysed by glycerate 2-kinase: HV822_08790.
- Acetate => Acetyl-CoA. ATP + Acetate + CoA <=> AMP + Diphosphate + Acetyl-CoA (R00235, EC 6.2.1.1). Catalysed by acetyl-CoA synthetase: acs (HV822_11750).
- 4-Hydroxy-2-oxoglutarate <=> Pyruvate + Glyoxylate (R00470, EC 4.1.3.42). Catalysed by 2-dehydro-3-deoxyphosphogluconate aldolase / (4S)-4-hydroxy-2-oxoglutarate aldolase: eda (HV822_15045).
- N-Formylderivatives => Formate. Formamide + H2O <=> Formate + Ammonia (R00524, EC 3.5.1.49). Catalysed by formamidase: HV822_06105.
- N-Formylderivatives => Formate. 10-Formyltetrahydrofolate + H2O <=> Formate + Tetrahydrofolate (R00944, EC 3.5.1.10). Catalysed by formyltetrahydrofolate deformylase: purU (HV822_15080).
- meso-Tartaric acid <=> 2-Hydroxy-3-oxosuccinate. meso-Tartaric acid + NAD+ <=> 2-Hydroxy-3-oxosuccinate + NADH + H+ (R02545, EC 1.1.1.93). Catalysed by tartrate dehydrogenase/decarboxylase / D-malate dehydrogenase: HV822_13130.
- (R,R)-Tartaric acid <=> 2-Hydroxy-3-oxosuccinate. (R,R)-Tartaric acid + NAD+ <=> 2-Hydroxy-3-oxosuccinate + NADH + H+ (R06180, EC 1.1.1.93). Catalysed by tartrate dehydrogenase/decarboxylase / D-malate dehydrogenase: HV822_13130.

[Modules complete in this genome]
- Glycine cleavage system (M00621)
